Organism: Kocuria rhizophila DC2201. Proteins placed by automatic annotation (unreviewed entries).

Sub-pathway: 4-amino-2-methyl-5-diphosphomethylpyrimidine from 5-amino-1-(5-phospho-D-ribosyl)imidazole
Step 2 of 3: hydroxymethylpyrimidine kinase (EC 2.7.1.49); phosphooxymethylpyrimidine kinase (EC 2.7.4.7). Genes: thiD (KRH_11290, B2GGD6)
  4-amino-5-hydroxymethyl-2-methylpyrimidine + ATP = 4-amino-2-methyl-5-(phosphooxymethyl)pyrimidine + ADP + H(+) [RHEA:23096]
  4-amino-2-methyl-5-(phosphooxymethyl)pyrimidine + ATP = 4-amino-2-methyl-5-(diphosphooxymethyl)pyrimidine + ADP [RHEA:19893]

Sub-pathway: thiamine phosphate from 4-amino-2-methyl-5-diphosphomethylpyrimidine and 4-methyl-5-(2-phosphoethyl)-thiazole
Step 1 of 1: thiamine phosphate synthase (EC 2.5.1.3). Genes: thiE (KRH_04430, B2GH38)
  2-(2-carboxy-4-methylthiazol-5-yl)ethyl phosphate + 4-amino-2-methyl-5-(diphosphooxymethyl)pyrimidine + 2 H(+) = thiamine phosphate + CO2 + diphosphate [RHEA:47848]
  2-[(2R,5Z)-2-carboxy-4-methylthiazol-5(2H)-ylidene]ethyl phosphate + 4-amino-2-methyl-5-(diphosphooxymethyl)pyrimidine + 2 H(+) = thiamine phosphate + CO2 + diphosphate [RHEA:47844]
  4-methyl-5-(2-phosphooxyethyl)-thiazole + 4-amino-2-methyl-5-(diphosphooxymethyl)pyrimidine + H(+) = thiamine phosphate + diphosphate [RHEA:22328]

Sub-pathway: thiamine diphosphate from thiamine phosphate
Step 1 of 1: thiamine-phosphate kinase (EC 2.7.4.16). Genes: thiL (KRH_10390, B2GFL3)
  thiamine phosphate + ATP = thiamine diphosphate + ADP [RHEA:15913]

Not placed at a step:
Member: pyridoxal kinase (EC 2.7.1.35). Genes: KRH_02900 (B2GFF7)
  pyridoxal + ATP = pyridoxal 5'-phosphate + ADP + H(+) [RHEA:10224]
Member: glycine oxidase (EC 1.4.3.19). Genes: thiO (KRH_04420, B2GH37)
  glycine + O2 + H2O = glyoxylate + H2O2 + NH4(+) [RHEA:11532]
Member: thiazole synthase (EC 2.8.1.10). Genes: thiG (KRH_04400, B2GH35)
  [ThiS sulfur-carrier protein]-C-terminal-Gly-aminoethanethioate + 2-iminoacetate + 1-deoxy-D-xylulose 5-phosphate = [ThiS sulfur-carrier protein]-C-terminal Gly-Gly + 2-[(2R,5Z)-2-carboxy-4-methylthiazol-5(2H)-ylidene]ethyl phosphate + 2 H2O + H(+) [RHEA:26297]

Pathway: thiamine diphosphate biosynthesis (cofactor biosynthesis) in Kocuria rhizophila DC2201.
